Organism: Paenibacillus typhae. Proteins placed by automatic annotation (unreviewed entries).

Sub-pathway: 5-aminolevulinate from L-glutamyl-tRNA(Glu)
Step 1 of 2: glutamyl-tRNA reductase (EC 1.2.1.70). Genes: hemA (SAMN05216192_14145, A0A1G9BSQ2)
  (S)-4-amino-5-oxopentanoate + tRNA(Glu) + NADP(+) = L-glutamyl-tRNA(Glu) + NADPH + H(+) [RHEA:12344]
Step 2 of 2: glutamate-1-semialdehyde 2,1-aminomutase (EC 5.4.3.8). Genes: hemL (SAMN05216192_11579, A0A1G8SWN4), hemL (SAMN05216192_14139, A0A1G9BSW5)
  (S)-4-amino-5-oxopentanoate = 5-aminolevulinate [RHEA:14265]

Sub-pathway: coproporphyrinogen-III from 5-aminolevulinate
Step 1 of 4: porphobilinogen synthase (EC 4.2.1.24). Genes: SAMN05216192_14140 (A0A1G9BS95)
  2 5-aminolevulinate = porphobilinogen + 2 H2O + H(+) [RHEA:24064]
Step 4 of 4: uroporphyrinogen decarboxylase (EC 4.1.1.37). Genes: hemE (SAMN05216192_10166, A0A1G8EYD7)
  uroporphyrinogen III + 4 H(+) = coproporphyrinogen III + 4 CO2 [RHEA:19865]

Pathway: protoporphyrin-IX biosynthesis (porphyrin-containing compound metabolism) in Paenibacillus typhae.
